3,4-dihydroxybenzoate biosynthesis in Streptomyces mesophilus

Class: Aromatic compound metabolism. Proteins placed by automatic annotation (unreviewed entries).

Sub-pathway: 3,4-dihydroxybenzoate from 3-dehydroquinate
Step 2 of 2: 3-dehydroshikimate dehydratase (EC 4.2.1.118). Genes: G6045_00700 (A0A6G4XAN2)
  3-dehydroshikimate = 3,4-dihydroxybenzoate + H2O [RHEA:24848]
